Organism: Jeotgalibacillus malaysiensis. Proteins placed by automatic annotation (unreviewed entries).

Sub-pathway: (S)-tetrahydrodipicolinate from L-aspartate
Step 1 of 4: aspartate kinase (EC 2.7.2.4). Genes: JMA_17360 (A0A0B5ARA6), JMA_23800 (A0A0B5ASP8), JMA_33500 (A0A0B5AVB0)
  L-aspartate + ATP = 4-phospho-L-aspartate + ADP [RHEA:23776]
Step 2 of 4: aspartate-semialdehyde dehydrogenase (EC 1.2.1.11). Genes: asd (JMA_17350, A0A0B5AQW5)
  L-aspartate 4-semialdehyde + phosphate + NADP(+) = 4-phospho-L-aspartate + NADPH + H(+) [RHEA:24284]
Step 3 of 4: 4-hydroxy-tetrahydrodipicolinate synthase (EC 4.3.3.7). Genes: dapA (JMA_17370, A0A0B5ASQ4)
  L-aspartate 4-semialdehyde + pyruvate = (2S,4S)-4-hydroxy-2,3,4,5-tetrahydrodipicolinate + H2O + H(+) [RHEA:34171]
Step 4 of 4: 4-hydroxy-tetrahydrodipicolinate reductase (EC 1.17.1.8). Genes: dapB (JMA_19680, A0A0B5AM35)
  (S)-2,3,4,5-tetrahydrodipicolinate + NADP(+) + H2O = (2S,4S)-4-hydroxy-2,3,4,5-tetrahydrodipicolinate + NADPH + H(+) [RHEA:35331]
  (S)-2,3,4,5-tetrahydrodipicolinate + NAD(+) + H2O = (2S,4S)-4-hydroxy-2,3,4,5-tetrahydrodipicolinate + NADH + H(+) [RHEA:35323]

Sub-pathway: LL-2,6-diaminopimelate from (S)-tetrahydrodipicolinate (acetylase route)
Step 1 of 3: tetrahydrodipicolinate N-acetyltransferase (EC 2.3.1.89). Genes: dapH (JMA_15080, A0A0B5AKN1)
  (S)-2,3,4,5-tetrahydrodipicolinate + acetyl-CoA + H2O = L-2-acetamido-6-oxoheptanedioate + CoA [RHEA:13085]
Step 3 of 3: N-acetyldiaminopimelate deacetylase (EC 3.5.1.47). Genes: JMA_15090 (A0A0B5AL74)
  N-acetyl-(2S,6S)-2,6-diaminopimelate + H2O = (2S,6S)-2,6-diaminopimelate + acetate [RHEA:20405]

Sub-pathway: DL-2,6-diaminopimelate from LL-2,6-diaminopimelate
Step 1 of 1: diaminopimelate epimerase (EC 5.1.1.7). Genes: dapF (JMA_18850, A0A0B5ARC8)
  (2S,6S)-2,6-diaminopimelate = meso-2,6-diaminopimelate [RHEA:15393]

Sub-pathway: L-lysine from DL-2,6-diaminopimelate
Step 1 of 1: diaminopimelate decarboxylase (EC 4.1.1.20). Genes: lysA (JMA_20340, A0A0B5AMN9)
  meso-2,6-diaminopimelate + H(+) = L-lysine + CO2 [RHEA:15101]

Pathway: L-lysine biosynthesis via DAP pathway (amino-acid biosynthesis) in Jeotgalibacillus malaysiensis.
